Protein biosynthesis > organelle machinery > translation elongation > elongation factor (EF-P)
Carica papaya, MapMan bin assignment (PLAZA 5.0)

Identifier: 17.7.4.4
Parent bin: Protein biosynthesis > organelle machinery > translation elongation

Genes assigned to this bin (1):
- Cpa.g.sc86.59
